EMBL GEMs Arcobacter anaerophilus IR 1: Transport, Outer Membrane
Organism: Arcobacter anaerophilus IR 1
16 reactions and 12 genes.
The model file names no subsystems; reactions are grouped by the subsystem or pathway that their identifiers have in BiGG, VMH, KEGG or MetaCyc, so a group may be only a fragment of its pathway.

1. 3-methylbutanoic acid transport via diffusion (extracellular to periplasm) (3MBtex)
   3-Methylbutanoic acid [extracellular space] ⇌ 3-Methylbutanoic acid [periplasm]
   Genes: WP_044416040.1 or WP_044417835.1

2. 4-Hydroxybenzoate transport (extracellular) (4HBZtex)
   4-Hydroxybenzoate [extracellular space] ⇌ 4-Hydroxybenzoate [periplasm]
   Genes: WP_044416040.1 or WP_044417835.1

3. Arsenate transporter (extracellular to periplasm) (ASO4tex)
   Arsenate [extracellular space] ⇌ Arsenate [periplasm]
   Genes: WP_044416040.1 or WP_044417835.1

4. Catechol transport via diffusion  extracellular to periplasm (CATECHOLtex)
   Catechol [extracellular space] ⇌ Catechol [periplasm]

5. Fe-enterobactin transport via ton system (extracellular) (FEENTERtonex)
   Fe-enterobactin [extracellular space] + H+ [periplasm] → H+ [cytosol] + Fe-enterobactin [periplasm]
   Genes: (WP_044416148.1 and WP_044417822.1 and WP_044417824.1 and WP_052502602.1) or (WP_044417402.1 and WP_044417822.1 and WP_044417824.1 and WP_052502602.1)

6. Guanine transport via diffusion (extracellular to periplasm) (GUAtex)
   Guanine [extracellular space] ⇌ Guanine [periplasm]
   Genes: WP_044416040.1 or WP_044417835.1

7. 4-hydroxyphenylacetate transport via diffusion (extracellular to periplasm) (HPAtex)
   4-Hydroxyphenylacetate [extracellular space] ⇌ 4-Hydroxyphenylacetate [periplasm]
   Genes: WP_044417933.1

8. Oxalate:Formate antiporter (extracellular to periplasm) (OXFOtex)
   Oxalate [extracellular space] ⇌ Oxalate [periplasm]
   Genes: WP_044416040.1 or WP_044417835.1

9. Protoheme transport irreversible out via diffusion (periplasm to extracellular) (PHEMEtiex)
   Protoheme [periplasm] → Protoheme [extracellular space]

10. P Xylt1 (P_Xylt1)
   P-methyltoluene [extracellular space] ⇌ P-methyltoluene [periplasm]

11. Salmochelin S4 Fe III transport via ton system extracellular (SALCHS4FEtonex)
   H+ [periplasm] + Salmochelin-S4-Fe-III [extracellular space] → H+ [cytosol] + Salmochelin-S4-Fe-III [periplasm]
   Genes: (WP_044416148.1 and WP_044417822.1 and WP_044417824.1 and WP_052502602.1) or (WP_044416165.1 and WP_044417822.1 and WP_044417824.1 and WP_052502602.1) or (WP_044417402.1 and WP_044417822.1 and WP_044417824.1 and WP_052502602.1)

12. Toluene  outer membrane porin transport (TOLtex)
   Toluene [extracellular space] ⇌ Toluene [periplasm]
   Genes: WP_044416040.1 or WP_044417835.1

13. Novobiocin transport via diffusion (extracellular to periplasm) (NOVBCNtex)
   Novobiocin [extracellular space] ⇌ Novobiocin [periplasm]
   Genes: none (spontaneous)

14. Novobiocin transport via TolC system (NOVBCNtpp)
   H+ [periplasm] + Novobiocin [periplasm] → H+ [cytosol] + Novobiocin [extracellular space]
   Genes: WP_044416527.1 and WP_044416529.1 and WP_084593241.1

15. Rifampin transport via diffusion (extracellular to periplasm) (RFAMPtex)
   Rifampin [extracellular space] ⇌ Rifampin [periplasm]
   Genes: none (spontaneous)

16. Rifampin transport via TolC system (RFAMPtpp)
   H+ [periplasm] + Rifampin [periplasm] → H+ [cytosol] + Rifampin [extracellular space]
   Genes: WP_044416527.1 and WP_044416529.1 and WP_084593241.1